One subsystem of EMBL GEMs Ferrimonas marina DSM 16917, a genome-scale metabolic model of Ferrimonas marina DSM 16917: 5 reactions and 8 genes.
The model file names no subsystems; reactions are grouped by the subsystem or pathway that their identifiers have in BiGG, VMH, KEGG or MetaCyc, so a group may be only a fragment of its pathway.

1. Glutaminase, EC 6.3.5.5
   L-Glutamine + H2O => L-Glutamate + Ammonium  (periplasm)
   Genes: WP_067654494.1

2. Glutamine synthetase, EC 6.3.1.2
   ATP + L-Glutamate + Ammonium => ADP + L-Glutamine + H+ + Phosphate  (cytosol)
   Genes: WP_067661366.1 or WP_067665240.1

3. Glutaminase, EC 6.3.5.5
   L-Glutamine + H2O => L-Glutamate + Ammonium  (cytosol)
   Genes: WP_067660820.1 or WP_082766616.1

4. Glutamate dehydrogenase  NAD, EC 1.4.1.4
   L-Glutamate + H2O + Nicotinamide adenine dinucleotide => 2-Oxoglutarate + H+ + Nicotinamide adenine dinucleotide - reduced + Ammonium  (cytosol)
   Genes: WP_067654694.1

5. Glutamate synthase (NADPH), EC 1.4.1.13
   2-Oxoglutarate + L-Glutamine + H+ + Nicotinamide adenine dinucleotide phosphate - reduced => 2 L-Glutamate + Nicotinamide adenine dinucleotide phosphate  (cytosol)
   Genes: WP_067661171.1 and WP_067661173.1

Subsystem: Glutamate metabolism